Pathway: Mycolic acid biosynthesis - Photobacterium piscicola
KEGG pathway ppil00074
Organism: Photobacterium piscicola (Prokaryotes > Bacteria > other Gammaproteobacteria > Photobacterium)
Derived from the reference map by orthology, which does not show that the pathway is active here.
Only part of this genome's gene assignments is listed here.
Class: Metabolism > Lipid metabolism

Reactions
- Malonyl-CoA + Acyl-carrier protein => Malonyl-[acyl-carrier protein]. Malonyl-CoA + Acyl-carrier protein <=> CoA + Malonyl-[acyl-carrier protein] (R01626, EC 2.3.1.39). Catalysed by [acyl-carrier-protein] S-malonyltransferase: fabD (ACJZU6_06780).
- Apo-[acyl-carrier protein] => Acyl-carrier protein. CoA + Apo-[acyl-carrier protein] <=> Adenosine 3',5'-bisphosphate + Acyl-carrier protein (R01625, EC 2.7.8.7). Catalysed by holo-[acyl-carrier protein] synthase: acpS (ACJZU6_04205).
